Target: Lypla2
Organism: Rattus norvegicus (translated from human by orthology)
Identifier: A0A8I6AB78

Regulation collected from pathway and interaction resources:
- A0A0G2JSI8 regulates transcription of Lypla2 [HTRIdb; PMID 20610535]
- Binding partners, no direction known: A0A0G2K483 [HPRD, SPIKE; PMID 16169070, 16713569]; A0A0G2K700 [HPRD, SPIKE; PMID 16169070]; A6HGE1 [HPRD, SPIKE; PMID 16169070]